Menaquinone biosynthesis in Hymenobacter setariae

Class: Quinol/quinone metabolism. Proteins placed by automatic annotation (unreviewed entries).

Sub-pathway: menaquinol from 1,4-dihydroxy-2-naphthoate
Step 1 of 2: 1,4-dihydroxy-2-naphthoate polyprenyltransferase (EC 2.5.1.74). Genes: menA (FNT36_18700, A0A558BP00)
  an all-trans-polyprenyl diphosphate + 1,4-dihydroxy-2-naphthoate + H(+) = a 2-demethylmenaquinol + CO2 + diphosphate [RHEA:26478]
Step 2 of 2: demethylmenaquinone methyltransferase (EC 2.1.1.163). Genes: ubiE (FNT36_02570, A0A558C2G1)
  a 2-demethylmenaquinol + S-adenosyl-L-methionine = a menaquinol + S-adenosyl-L-homocysteine + H(+) [RHEA:42640]

Not placed at a step:
Member: 2-succinyl-5-enolpyruvyl-6-hydroxy-3-cyclohexene-1-carboxylic-acid synthase (EC 2.2.1.9). Genes: menD (FNT36_05095, A0A558C3U2)
  isochorismate + 2-oxoglutarate + H(+) = 5-enolpyruvoyl-6-hydroxy-2-succinyl-cyclohex-3-ene-1-carboxylate + CO2 [RHEA:25593]
Member: 1,4-dihydroxy-2-naphthoyl-CoA synthase (EC 4.1.3.36). Genes: menB (FNT36_05100, A0A558C3Z0)
  2-succinylbenzoyl-CoA + H(+) = 1,4-dihydroxy-2-naphthoyl-CoA + H2O [RHEA:26562]
